D-alanine biosynthesis in Nocardioides anomalus

Class: Amino-acid biosynthesis. Proteins placed by automatic annotation (unreviewed entries).

Sub-pathway: D-alanine from L-alanine
Step 1 of 1: alanine racemase (EC 5.1.1.1). Genes: alr (G5V58_02575, A0A6G6W8Z3), alr (G5V58_22160, A0A6G6WIS6)
  L-alanine = D-alanine [RHEA:20249]
